FMN biosynthesis in Cytobacillus solani

Class: Cofactor biosynthesis. Proteins placed by automatic annotation (unreviewed entries).

Sub-pathway: FMN from riboflavin (ATP route)
Step 1 of 1: riboflavin kinase (EC 2.7.1.26); FAD synthase (EC 2.7.7.2). Genes: AN957_11565 (A0A0Q3QN68)
  riboflavin + ATP = FMN + ADP + H(+) [RHEA:14357]
  FMN + ATP + H(+) = FAD + diphosphate [RHEA:17237]
